Chromatin organisation > DNA methylation > RNA-directed DNA methylation (RdDM) pathway > methyl-DNA-binding factor (SUVH2/9)
Oryza sativa ssp. indica, MapMan bin assignment (PLAZA 5.0)

Identifier: 12.5.1.1
Parent bin: Chromatin organisation > DNA methylation > RNA-directed DNA methylation (RdDM) pathway

Genes assigned to this bin (2):
- OsR498G0714156900.01
- OsR498G0816630800.01
